Phytohormone action > strigolactone > biosynthesis > oxidoreductase (LBO)
Durio zibethinus, MapMan bin assignment (PLAZA 5.0)

Identifier: 11.9.1.5
Parent bin: Phytohormone action > strigolactone > biosynthesis

Genes assigned to this bin (1):
- Duzib151G1137
